One subsystem of EMBL GEMs Pantoea rwandensis ND04, a genome-scale metabolic model of Pantoea rwandensis ND04: 9 reactions and 11 genes.
The model file names no subsystems; reactions are grouped by the subsystem or pathway that their identifiers have in BiGG, VMH, KEGG or MetaCyc, so a group may be only a fragment of its pathway.

- Glycolaldehyde + H2O + NAD+ → Glycolate + 2 H+ + NADH in the cytosol. Glycolaldehyde dehydrogenase (EC 1.2.1.21), encoded by WP_038646200.1 or WP_038646871.1.
- 5-Formyltetrahydrofolate + H+ → H2O + 5,10-Methenyltetrahydrofolate in the cytosol. Aminomethyltransferase (EC 2.1.2.10), encoded by WP_038644988.1.
- H2O + 5,10-Methenyltetrahydrofolate ⇌ 10-Formyltetrahydrofolate + H+ in the cytosol. Methenyltetrahydrofolate cyclohydrolase (EC 3.5.4.9), encoded by WP_034828233.1.
- 10-Formyltetrahydrofolate + H2O → Formate + H+ + 5,6,7,8-Tetrahydrofolate in the cytosol. Formyltetrahydrofolate deformylase (EC 3.5.1.10), encoded by WP_034828882.1.
- Glycine + NAD+ + 5,6,7,8-Tetrahydrofolate → CO2 + 5,10-Methylenetetrahydrofolate + NADH + Ammonium in the cytosol. Glycine Cleavage System (EC 2.1.2.10), encoded by WP_038644999.1 and WP_038645001.1 and WP_038645003.1 and WP_038650261.1.
- 5,10-Methylenetetrahydrofolate + NADP+ ⇌ 5,10-Methenyltetrahydrofolate + NADPH in the cytosol. Methylenetetrahydrofolate dehydrogenase (NADP) (EC 1.5.1.5), encoded by WP_034828233.1.
- H2O + 5,10-Methenyltetrahydrofolate → 5-Formyltetrahydrofolate + H+ in the cytosol. Tetrahydrofolate aminomethyltransferase (EC 2.1.2.10), encoded by WP_038645384.1.
- 2 H+ + 5,10-Methylenetetrahydrofolate + NADH → 5-Methyltetrahydrofolate + NAD+ in the cytosol. 5,10-methylenetetrahydrofolate reductase (NADH) (EC 1.5.1.20), encoded by WP_038644102.1.
- H+ + 5,10-Methylenetetrahydrofolate + NADH → 5-Methyltetrahydrofolate + NAD+ in the cytosol. 5,10-methylenetetrahydrofolate reductase (NADH) (EC 1.5.1.20), encoded by WP_038644102.1.

Subsystem: Folate Metabolism